Chorismate biosynthesis in Flagellimonas pacifica

Class: Metabolic intermediate biosynthesis. Proteins placed by automatic annotation (unreviewed entries).

Sub-pathway: chorismate from D-erythrose 4-phosphate and phosphoenolpyruvate
Step 3 of 7: 3-dehydroquinate dehydratase (EC 4.2.1.10). Genes: aroQ (SAMN06265377_1225, A0A285MQF9)
  3-dehydroquinate = 3-dehydroshikimate + H2O [RHEA:21096]
Step 5 of 7: shikimate kinase (EC 2.7.1.71). Genes: aroK (SAMN06265377_3887, A0A285MXT5)
  shikimate + ATP = 3-phosphoshikimate + ADP + H(+) [RHEA:13121]
Step 6 of 7: 3-phosphoshikimate 1-carboxyvinyltransferase (EC 2.5.1.19). Genes: aroA (SAMN06265377_2680, A0A285MVZ5)
  3-phosphoshikimate + phosphoenolpyruvate = 5-O-(1-carboxyvinyl)-3-phosphoshikimate + phosphate [RHEA:21256]
Step 7 of 7: chorismate synthase (EC 4.2.3.5). Genes: aroC (SAMN06265377_1858, A0A285MX25)
  5-O-(1-carboxyvinyl)-3-phosphoshikimate = chorismate + phosphate [RHEA:21020]
